Sphingolipid metabolism in Torulaspora globosa

Class: Lipid metabolism. Proteins placed by automatic annotation (unreviewed entries).

Member: 3-dehydrosphinganine reductase (EC 1.1.1.102). Genes: HG536_0F01980 (A0A7G3ZK37), HG537_0A07210 (A0A7H9HKW8)
  sphinganine + NADP(+) = 3-oxosphinganine + NADPH + H(+) [RHEA:22640]
